# Lysine degradation - Streptantibioticus cattleyicolor NRRL 8057 = DSM 46488
KEGG pathway sct00310
Organism: Streptantibioticus cattleyicolor NRRL 8057 = DSM 46488 (Prokaryotes > Bacteria > Actinomycetota > Streptantibioticus)
Derived from the reference map by orthology, which does not show that the pathway is active here.
Class: Metabolism > Amino acid metabolism

Lysine degradation, bacteria, L-lysine => glutarate => succinate/acetyl-CoA (module M00957, partly present)
1) L-Lysine => 5-Aminopentanamide. L-Lysine + Oxygen <=> 5-Aminopentanamide + CO2 + H2O (R00449, EC 1.13.12.2). Catalysed by lysine 2-monooxygenase: SCAT_5364.
2) 5-Aminopentanamide => 5-Aminopentanoate. 5-Aminopentanamide + H2O <=> 5-Aminopentanoate + Ammonia (R02273, EC 3.5.1.30). Catalysed by 5-aminopentanamidase: SCAT_5363.
3) 5-Aminopentanoate <=> 5-Oxopentanoate. 5-Aminopentanoate + 2-Oxoglutarate <=> 5-Oxopentanoate + L-Glutamate (R02274, EC 2.6.1.48). Catalysed by 4-aminobutyrate aminotransferase / (S)-3-amino-2-methylpropionate transaminase / 5-aminovalerate transaminase: gabT (SCAT_4473).
4) 5-Oxopentanoate <=> Glutarate. 5-Oxopentanoate + NAD+ + H2O <=> Glutarate + NADH + H+ (R02401, EC 1.2.1.20). Catalysed by succinate-semialdehyde dehydrogenase / glutarate-semialdehyde dehydrogenase: gabD (SCAT_3672), gabD (SCAT_5419), SCAT_p0424.
5) Glutarate + 2-Oxoglutarate => (S)-2-Hydroxyglutarate + Succinate. Reaction R12216. No gene is listed for this step.
6) (S)-2-Hydroxyglutarate => 2-Oxoglutarate. (S)-2-Hydroxyglutarate + Quinone <=> 2-Oxoglutarate + Hydroquinone (R12217, EC 1.1.5.13). Catalysed by (S)-2-hydroxyglutarate dehydrogenase: SCAT_3394.
7) From the product of step 4: Glutarate => Glutaryl-CoA. Reaction R13035. No gene is listed for this step.
8) Glutaryl-CoA => Crotonoyl-CoA. Glutaryl-CoA + Electron-transferring flavoprotein <=> Crotonoyl-CoA + Reduced electron-transferring flavoprotein + CO2 (R02488, EC 1.3.8.6). Catalysed by glutaryl-CoA dehydrogenase: GCDH (SCAT_0940), ACX (SCAT_p0754).
9) Crotonoyl-CoA => (S)-3-Hydroxybutanoyl-CoA. (S)-3-Hydroxybutanoyl-CoA <=> Crotonoyl-CoA + H2O (R03026, EC 4.2.1.17). Catalysed by enoyl-CoA hydratase: echA (SCAT_4265); 3-hydroxyacyl-CoA dehydrogenase / enoyl-CoA hydratase / 3-hydroxybutyryl-CoA epimerase: SCAT_5103.
10) (S)-3-Hydroxybutanoyl-CoA <=> Acetoacetyl-CoA. (S)-3-Hydroxybutanoyl-CoA + NAD+ <=> Acetoacetyl-CoA + NADH + H+ (R01975, EC 1.1.1.35). Catalysed by 3-hydroxyacyl-CoA dehydrogenase / enoyl-CoA hydratase / 3-hydroxybutyryl-CoA epimerase: SCAT_5103.
11) Acetoacetyl-CoA => Acetyl-CoA. 2 Acetyl-CoA <=> CoA + Acetoacetyl-CoA (R00238, EC 2.3.1.9). Catalysed by acetyl-CoA C-acetyltransferase: SCAT_0751, thlA (SCAT_2098), fadI (SCAT_3467), mmgA (SCAT_4217), SCAT_5102, yhfS (SCAT_p1291).

Further reactions
* L-2-Aminoadipate 6-semialdehyde <=> L-2-Aminoadipate (R13037). Catalysed by L-aminoadipate-semialdehyde dehydrogenase: pcd (SCAT_5688).
* [Dihydrolipoyllysine-residue succinyltransferase] S-glutaryldihydrolipoyllysine => Glutaryl-CoA. Glutaryl-CoA + Enzyme N6-(dihydrolipoyl)lysine <=> CoA + [Dihydrolipoyllysine-residue succinyltransferase] S-glutaryldihydrolipoyllysine (R02571, EC 2.3.1.61). Catalysed by 2-oxoglutarate dehydrogenase E2 component (dihydrolipoamide succinyltransferase): SCAT_p1480.
* Enzyme N6-(dihydrolipoyl)lysine => Enzyme N6-(lipoyl)lysine. Enzyme N6-(dihydrolipoyl)lysine + NAD+ <=> Enzyme N6-(lipoyl)lysine + NADH + H+ (R07618, EC 1.8.1.4). Catalysed by dihydrolipoyl dehydrogenase: lpd (SCAT_0117), lpdV (SCAT_1303).
* Cadaverine => 5-Aminopentanal. Cadaverine + 2-Oxoglutarate <=> 5-Aminopentanal + L-Glutamate (R12214, EC 2.6.1.82). Catalysed by putrescine aminotransferase: patA (SCAT_5590).
* 4-Trimethylammoniobutanal => 4-Trimethylammoniobutanoate. 4-Trimethylammoniobutanal + NAD+ + H2O <=> 4-Trimethylammoniobutanoate + NADH + H+ (R03283, EC 1.2.1.3). Catalysed by aldehyde dehydrogenase (NAD+): pcd, SCAT_0916, SCAT_1417, dhaS (SCAT_3804), yfmT (SCAT_5410), ALDH3A (SCAT_p0642).
